Organism: Aquilegia oxysepala
Source: MapMan bin assignment (PLAZA 5.0)

Genes assigned to this bin (1):
- Aqoxy1G00601

MapMan bin: Protein translocation > endoplasmic reticulum > co-translational insertion system > accessory component TPR7
Identifier: 23.3.1.6
Parent bin: Protein translocation > endoplasmic reticulum > co-translational insertion system
